# Vancomycin resistance - Hippea maritima
KEGG pathway hmr01502
Organism: Hippea maritima (Prokaryotes > Bacteria > Campylobacterota > Hippea)
Genes are placed on KEGG's reference pathway by orthology. The organism may not use every step.
Class: Human Diseases > Drug resistance: antimicrobial

[Genes]
  Hipma_0919: Methyltransferase type 11 [K01921; EC 6.3.2.4]
  Hipma_0975: D-alanine--D-alanine ligase [K01921; EC 6.3.2.4]
  Hipma_1572: Alanine racemase [K01775; EC 5.1.1.1]
  Hipma_1523: UDP-N-acetylmuramoylalanyl-D-glutamyl-2,6-diamin opimelate/D-alanyl-D-alanylligase [K01929; EC 6.3.2.10]
  Hipma_1522: Phospho-N-acetylmuramoyl-pentapeptide-transferase [K01000; EC 2.7.8.13]
  Hipma_1004: UDP-N-acetylglucosamine--N-acetylmuramyl-(pentapeptide) pyrophosphoryl-undecaprenol N-acetylglucosamine transferase [K02563; EC 2.4.1.227]
